Pantothenate/CoA biosynthesis in Thermanaerovibrio acidaminovorans DSM 6589

Genome GCF_000024905.1 (Synergistota); 7 of 13 orthologous groups present.

- PanB, Ketopantoate hydroxymethyltransferase (COG0413; EC 2.1.2.11): TACI_RS02315 (WP_012869215.1, 277 aa)
- PanE, Ketopantoate reductase (COG1893; EC 1.1.1.169): TACI_RS02310 (WP_012869214.1, 303 aa)
- PanD, Aspartate 1-decarboxylase (COG0853; EC 4.1.1.11): TACI_RS02325 (WP_012869217.1, 125 aa)
- PanC, Pantothenate synthetase (pantoate--beta-alanine ligase, AMP-forming) (COG0414; EC 6.3.2.1): TACI_RS02320 (WP_012869216.1, 281 aa)
- CoaBC, Phosphopantothenoylcysteine synthetase (COG0452; EC 4.1.1.36;EC 6.3.2.5): TACI_RS03965 (WP_012869535.1, 403 aa)
- CoaD, Phosphopantetheine adenylyltransferase (COG0669; EC 2.7.7.3): TACI_RS05720 (WP_012869854.1, 166 aa)
- CoaE, Dephospho-CoA kinase (COG0237; EC 2.7.1.24): TACI_RS03770 (WP_242601186.1, 291 aa)
Not found in this genome: GadA (COG0076), aPPS (COG1701), CoaA (COG1072), PanK (COG5146), PoK (COG1829), CAB4 (COG1019)
